Organism: Solanum tuberosum
Source: PotatoCyc table of 20230103 (computationally predicted pathway/genome database)

Reactions in order:
1. UDP-α-D-glucose + luteolin => luteolin 7-O-β-D-glucoside + UDP (EC 2.4.1.81)
   no enzyme is linked to this step in the database
2. luteolin 7-O-β-D-glucoside + UDP-α-D-glucose => luteolin-7-O-gentiobioside + UDP + H+ (EC 2.4.1)
   enzyme: luteolin-7-O-glucoside 1,6-glucosyltransferase, encoded by Soltu.DM.05G025970, Soltu.DM.11G005460
3. luteolin 7-O-β-D-glucoside + UDP-β-L-rhamnose => H+ + UDP + luteolin 7-O-neohesperidoside (EC 2.4.1.236)
   no enzyme is linked to this step in the database
   follows step 1

Genes (2): Soltu.DM.05G025970, Soltu.DM.11G005460

This is the pathway luteolin glycosides biosynthesis

Identifier: PWY-6239
Pathway class: Flavone Biosynthesis
Evidence in the reference record: computational

Summary (from the reference record of this pathway):
Flavonoids are widely distributed in the plant kingdom. Flavonoids are a highly diverse class of plant secondary metabolites (with about 9000 compounds identified so far [PMID 16137727]) synthesized by the phenylpropanoid pathway. They are classified into flavonols, flavones, isoflavones etc. based on their structures and chemical modifications. Flavonoids serve as pigments (red and purple anthocyanin pigments), act as signals for pollinators and other organisms, participate in plant hormone signaling, facilitate pollen-tube growth, protect plants from UV-B radiation, and function as phytoalexins [PMID 11130659], [PMID 10924197], [PMID 11402179]. Flavone and flavonol O-glycosides make up one of the largest classes of flavonoid constituents with over 2000 known structures. Although glucose and rhamnose are the most frequent O-glycoside conjugates found on flavones and flavonols, the presence of arabinose, xylose, and glucuronic acid has also been reported. Luteolin is one of the more common flavones and luteolin glycosides are often found in plants. Several potential functions have been ascribed to luteolin and its glycosides. In humans these compounds have anti-oxidant [PMID 15543940], [PMID 16732514], and anti-inflammatory activities [PMID 17977562].
